One subsystem of KBase model GCF_000186985.1, a genome-scale metabolic model of Mycoplasma haemofelis Ohio2: 3 reactions.
The model file names no subsystems; reactions are grouped by the subsystem or pathway that their identifiers have in BiGG, VMH, KEGG or MetaCyc, so a group may be only a fragment of its pathway.

- NADH + H+ + 5-10-Methylenetetrahydrofolate -> NAD + 5-Methyltetrahydrofolate in the cytosol. 5-methyltetrahydrofolate:NAD+ oxidoreductase (EC 1.5.1.20), no gene assigned. KEGG R07168.
- NADPH + H+ + Dihydrofolate -> NADP + Tetrahydrofolate in the cytosol. 5,6,7,8-Tetrahydrofolate:NADP+ oxidoreductase (EC 1.5.1.3), no gene assigned. KEGG R00939.
- NADPH + CO2 + H+ + Tetrahydrofolate -> H2O + NADP + 10-Formyltetrahydrofolate in the cytosol. 10-formyltetrahydrofolate:NADP+ oxidoreductase (EC 1.5.1.6), no gene assigned. KEGG R00941.

Subsystem: One carbon pool by folate